L-valine biosynthesis in Salibacterium halotolerans

Class: Amino-acid biosynthesis. Proteins placed by automatic annotation (unreviewed entries).

Sub-pathway: L-valine from pyruvate
Step 1 of 4: acetolactate synthase (EC 2.2.1.6). Genes: SAMN05518683_10954 (A0A1I5SQK4), SAMN05518683_10953 (A0A1I5SQU3)
  2 pyruvate + H(+) = (2S)-2-acetolactate + CO2 [RHEA:25249]
Step 2 of 4: ketol-acid reductoisomerase (NADP(+)) (EC 1.1.1.86); ketol-acid reductoisomerase [NAD(P)(+)] (EC 1.1.1.383). Genes: ilvC (SAMN05518683_10955, A0A1I5SQX0)
  (2R)-2,3-dihydroxy-3-methylbutanoate + NADP(+) = (2S)-2-acetolactate + NADPH + H(+) [RHEA:22068]
  (2R,3R)-2,3-dihydroxy-3-methylpentanoate + NADP(+) = (S)-2-ethyl-2-hydroxy-3-oxobutanoate + NADPH + H(+) [RHEA:13493]
Step 3 of 4: dihydroxy-acid dehydratase (EC 4.2.1.9). Genes: ilvD (SAMN05518683_10641, A0A1I5QUW2)
  (2R,3R)-2,3-dihydroxy-3-methylpentanoate = (S)-3-methyl-2-oxopentanoate + H2O [RHEA:27694]
  (2R)-2,3-dihydroxy-3-methylbutanoate = 3-methyl-2-oxobutanoate + H2O [RHEA:24809]
Step 4 of 4: branched-chain-amino-acid transaminase (EC 2.6.1.42). Genes: SAMN05518683_101104 (A0A1I5L5C9)
  L-leucine + 2-oxoglutarate = 4-methyl-2-oxopentanoate + L-glutamate [RHEA:18321]
  L-isoleucine + 2-oxoglutarate = (S)-3-methyl-2-oxopentanoate + L-glutamate [RHEA:24801]
  L-valine + 2-oxoglutarate = 3-methyl-2-oxobutanoate + L-glutamate [RHEA:24813]
Step 4 of 4: branched-chain-amino-acid transaminase (EC 2.6.1.42). Genes: ilvE (SAMN05518683_10951, A0A1I5SQA2)
  L-valine + 2-oxoglutarate = 3-methyl-2-oxobutanoate + L-glutamate [RHEA:24813]
  L-isoleucine + 2-oxoglutarate = (S)-3-methyl-2-oxopentanoate + L-glutamate [RHEA:24801]
  L-leucine + 2-oxoglutarate = 4-methyl-2-oxopentanoate + L-glutamate [RHEA:18321]
